Sulfur relay system - Nicoliella spurrieriana
KEGG pathway lbe04122
Organism: Nicoliella spurrieriana (Prokaryotes > Bacteria > Bacilli > Nicoliella)
Genes are placed on KEGG's reference pathway by orthology. The organism may not use every step.
Class: Genetic Information Processing > Folding, sorting and degradation

[Interactions and regulation (reference wiring, genes placed by orthology)]
MOO44_06010 [iscS]/MOO44_08080 [iscS] activates thiI.

[Genes]
MOO44_06010: cysteine desulfurase [K04487; EC 2.8.1.7]
MOO44_08080: cysteine desulfurase [K04487; EC 2.8.1.7]
mnmA (MOO44_06020): tRNA 2-thiouridine(34) synthase MnmA [K00566; EC 2.8.1.13]
thiI (MOO44_08075): tRNA 4-thiouridine(8) synthase ThiI [K03151; EC 2.8.1.4]
